Lipoprotein biosynthesis (N-acyl transfer) in Kiloniella litopenaei

Class: Protein modification. Proteins placed by automatic annotation (unreviewed entries).

Member: apolipoprotein N-acyltransferase (EC 2.3.1.269). Genes: lnt (WH95_08945, A0A0M2RCM2)
  N-terminal S-1,2-diacyl-sn-glyceryl-L-cysteinyl-[lipoprotein] + a glycerophospholipid = N-acyl-S-1,2-diacyl-sn-glyceryl-L-cysteinyl-[lipoprotein] + a 2-acyl-sn-glycero-3-phospholipid + H(+) [RHEA:48228]
